Ubiquinone biosynthesis in Trabulsiella odontotermitis

Class: Cofactor biosynthesis. Proteins placed by automatic annotation (unreviewed entries).

Member: chorismate lyase (EC 4.1.3.40). Genes: ubiC (GM31_00950, A0A0L0H3A8)
  chorismate = 4-hydroxybenzoate + pyruvate [RHEA:16505]
Member: 4-hydroxybenzoate polyprenyltransferase (EC 2.5.1.39). Genes: ubiA (GM31_00955, A0A0L0H1X8)
  all-trans-octaprenyl diphosphate + 4-hydroxybenzoate = 4-hydroxy-3-(all-trans-octaprenyl)benzoate + diphosphate [RHEA:27782]
Member: 2-methoxy-6-polyprenyl-1,4-benzoquinol methylase (EC 2.1.1.201); demethylmenaquinone methyltransferase (EC 2.1.1.163). Genes: ubiE (GM31_10130, A0A0L0GHX6)
  a 2-methoxy-6-(all-trans-polyprenyl)benzene-1,4-diol + S-adenosyl-L-methionine = a 5-methoxy-2-methyl-3-(all-trans-polyprenyl)benzene-1,4-diol + S-adenosyl-L-homocysteine + H(+) [RHEA:28286]
  a 2-demethylmenaquinol + S-adenosyl-L-methionine = a menaquinol + S-adenosyl-L-homocysteine + H(+) [RHEA:42640]
Member: 4-hydroxy-3-polyprenylbenzoate decarboxylase (EC 4.1.1.98). Genes: ubiD (GM31_10170, A0A0L0GJZ0)
  a 4-hydroxy-3-(all-trans-polyprenyl)benzoate + H(+) = a 2-(all-trans-polyprenyl)phenol + CO2 [RHEA:41680]
Member: 3-demethylubiquinol 3-O-methyltransferase (EC 2.1.1.64); 2-polyprenyl-6-hydroxyphenol methylase (EC 2.1.1.222). Genes: ubiG (GM31_17715, A0A0L0GYQ1)
  a 3-demethylubiquinol + S-adenosyl-L-methionine = a ubiquinol + S-adenosyl-L-homocysteine + H(+) [RHEA:44380]
  a 3-(all-trans-polyprenyl)benzene-1,2-diol + S-adenosyl-L-methionine = a 2-methoxy-6-(all-trans-polyprenyl)phenol + S-adenosyl-L-homocysteine + H(+) [RHEA:31411]
Other members. Genes: ubiB (GM31_10140, A0A0L0GI90), ubiV (GM31_19575, A0A0L0GJM9), GM31_05965 (A0A0L0GLX9), GM31_05960 (A0A0L0GMG6), ubiK (GM31_02095, A0A0L0GQZ8), ubiJ (GM31_10135, A0A0L0GVK8), ubiF (GM31_20990, A0A0L0GVM8), ubiT (GM31_19565, A0A0L0GW71), ubiU (GM31_19570, A0A0L0GXH9)
